UDP-alpha-D-xylose biosynthesis in Candidatus Acidiferrum panamense

Class: Nucleotide-sugar biosynthesis. Proteins placed by automatic annotation (unreviewed entries).

Other members. Genes: HRJ53_12370 (A0A7V8SXA3)
